Pathway: Sulfur metabolism - Phocaeicola dorei HS1_L_1_B_010
KEGG pathway bdo00920
Organism: Phocaeicola dorei HS1_L_1_B_010 (Prokaryotes > Bacteria > Bacteroidota > Phocaeicola)
Projected from a reference pathway through KEGG orthologs, so not all of it need apply to this organism.
Class: Metabolism > Energy metabolism

Sulfur is an essential element for life and the metabolism of organic sulfur compounds plays an important role in the global sulfur cycle. Sulfur occurs in various oxidation states ranging from +6 in sulfate to -2 in sulfide (H2S). Sulfate reduction can occur in both an energy consuming assimilatory pathway and an energy producing dissimilatory pathway. The assimilatory pathway, which is found in a wide range of organisms, produces reduced sulfur compounds for the biosynthesis of S-containing amino acids and does not lead to direct excretion of sulfide. In the dissimilatory pathway, which is restricted to obligatory anaerobic bacterial and archaeal lineages, sulfate (or sulfur) is the terminal electron acceptor of the respiratory chain producing large quantities of inorganic sulfide. Both pathways start from the activation of sulfate by reaction with ATP to form adenylyl sulfate (APS). In the assimilatory pathway APS is converted to 3'-phosphoadenylyl sulfate (PAPS) and then reduced to sulfite, and sulfite is further reduced to sulfide by the assimilatory sulfite reductase. In the dissimilatory pathway APS is directly reduced to sulfite, and sulfite is further reduced to sulfide by the dissimilatory sulfite reductase. The capacity for oxidation of sulfur is quite widespread among bacteria and archaea, comprising phototrophs and chemolithoautotrophs. The SOX (sulfur-oxidation) system is a well-known sulfur oxidation pathway and is found in both photosynthetic and non-photosynthetic sulfur-oxidizing bacteria. Green sulfur bacteria and purple sulfur bacteria carry out anoxygenic photosynthesis with reduced sulfur compounds such as sulfide and elemental sulfur, as well as thiosulfate (in some species with the SOX system), as the electron donor for photoautotrophic growth. In some chemolithoautotrophic sulfur oxidizers (such as Thiobacillus denitrificans), it has been suggested that dissimilatory sulfur reduction enzymes operate in the reverse direction, forming a sulfur oxidation pathway from sulfite to APS and then to sulfate.

Cysteine biosynthesis, serine => cysteine (module M00021, complete in this genome):
(1) L-Serine => O-Acetyl-L-serine. L-Serine + Acetyl-CoA <=> O-Acetyl-L-serine + CoA (R00586, EC 2.3.1.30). Catalysed by serine O-acetyltransferase: EL88_24660.
(2) O-Acetyl-L-serine + Hydrogen sulfide => L-Cysteine. O-Acetyl-L-serine + Hydrogen sulfide <=> L-Cysteine + Acetate (R00897, EC 2.5.1.47). Catalysed by cysteine synthase: EL88_21430.

Further reactions:
Sulfate <=> Adenylyl sulfate. ATP + Sulfate <=> Diphosphate + Adenylyl sulfate (R00529, EC 2.7.7.4). Catalysed by sulfate adenylyltransferase subunit 1: EL88_21500; sulfate adenylyltransferase subunit 2: EL88_21505.
Adenylyl sulfate => 3'-Phosphoadenylyl sulfate. ATP + Adenylyl sulfate <=> ADP + 3'-Phosphoadenylyl sulfate (R00509, EC 2.7.1.25). Catalysed by adenylylsulfate kinase: EL88_21510.
3'-Phosphoadenylyl sulfate => Adenylyl sulfate. 3'-Phosphoadenylyl sulfate + H2O <=> Adenylyl sulfate + Orthophosphate (R00508, EC 3.1.3.7). Catalysed by 3'(2'), 5'-bisphosphate nucleotidase: EL88_21520; bifunctional oligoribonuclease and PAP phosphatase NrnA: EL88_16055.
L-Homoserine => O-Succinyl-L-homoserine. Succinyl-CoA + L-Homoserine <=> CoA + O-Succinyl-L-homoserine (R01777, EC 2.3.1.46). Catalysed by homoserine O-succinyltransferase/O-acetyltransferase: EL88_03165.

Modules complete in this genome:
Cysteine biosynthesis, serine => cysteine (M00021)
